Pavir.5NG075900 targets (part 4 of 4)
Panicum virgatum, PlantRegMap

Method: promoter motif matches that lie in conserved elements or pass the FunTFBS conservation filter

Targets with a motif in a conserved element, continued:
Pavir.7NG359300, Pavir.7NG362500, Pavir.7NG363300, Pavir.7NG364800, Pavir.7NG365100, Pavir.7NG370500, Pavir.7NG373100, Pavir.7NG373700, Pavir.7NG374200, Pavir.7NG375900, Pavir.7NG377000, Pavir.7NG379600, Pavir.7NG382500, Pavir.7NG383100, Pavir.7NG383800, Pavir.7NG383900, Pavir.7NG384100, Pavir.7NG386000, Pavir.7NG387600, Pavir.7NG390500, Pavir.7NG396100, Pavir.7NG397000, Pavir.7NG404500, Pavir.7NG405400, Pavir.7NG411400,
Pavir.7NG412500, Pavir.7NG414800, Pavir.7NG421500, Pavir.7NG424300, Pavir.7NG424400, Pavir.7NG426500, Pavir.7NG429100, Pavir.7NG429500, Pavir.7NG434600, Pavir.7NG436600, Pavir.7NG438100, Pavir.7NG440500, Pavir.7NG443200, Pavir.7NG445500, Pavir.8KG004100, Pavir.8KG010000, Pavir.8KG020700, Pavir.8KG025300, Pavir.8KG032000, Pavir.8KG032500, Pavir.8KG033500, Pavir.8KG034500, Pavir.8KG035100, Pavir.8KG037300, Pavir.8KG038900,
Pavir.8KG039000, Pavir.8KG044600, Pavir.8KG044800, Pavir.8KG045200, Pavir.8KG049100, Pavir.8KG053400, Pavir.8KG053600, Pavir.8KG064400, Pavir.8KG066900, Pavir.8KG067000, Pavir.8KG078500, Pavir.8KG080900, Pavir.8KG082200, Pavir.8KG087700, Pavir.8KG091200, Pavir.8KG092600, Pavir.8KG095500, Pavir.8KG104500, Pavir.8KG106300, Pavir.8KG116500, Pavir.8KG116800, Pavir.8KG116900, Pavir.8KG123600, Pavir.8KG126800, Pavir.8KG134500,
Pavir.8KG135000, Pavir.8KG138600, Pavir.8KG138800, Pavir.8KG141200, Pavir.8KG146200, Pavir.8KG146400, Pavir.8KG155400, Pavir.8KG159400, Pavir.8KG161900, Pavir.8KG175600, Pavir.8KG177800, Pavir.8KG177900, Pavir.8KG180500, Pavir.8KG180800, Pavir.8KG181800, Pavir.8KG181900, Pavir.8KG182300, Pavir.8KG188100, Pavir.8KG191900, Pavir.8KG192600, Pavir.8KG193100, Pavir.8KG197600, Pavir.8KG199800, Pavir.8KG200500, Pavir.8KG200600,
Pavir.8KG204100, Pavir.8KG210400, Pavir.8KG210500, Pavir.8KG210900, Pavir.8KG217300, Pavir.8KG220400, Pavir.8KG225200, Pavir.8KG225700, Pavir.8KG254900, Pavir.8KG256200, Pavir.8KG258100, Pavir.8KG264100, Pavir.8KG270300, Pavir.8KG271500, Pavir.8KG278800, Pavir.8KG288000, Pavir.8KG289100, Pavir.8KG302800, Pavir.8KG310500, Pavir.8KG311500, Pavir.8KG311800, Pavir.8KG312700, Pavir.8KG322200, Pavir.8KG323300, Pavir.8KG332600,
Pavir.8KG334400, Pavir.8KG336000, Pavir.8KG336100, Pavir.8KG341900, Pavir.8KG342300, Pavir.8KG350600, Pavir.8KG350700, Pavir.8KG360200, Pavir.8KG367500, Pavir.8KG373200, Pavir.8KG373300, Pavir.8KG375300, Pavir.8KG384400, Pavir.8KG389300, Pavir.8KG390900, Pavir.8KG395500, Pavir.8KG396300, Pavir.8KG397400, Pavir.8KG397800, Pavir.8NG003000, Pavir.8NG003100, Pavir.8NG004600, Pavir.8NG009600, Pavir.8NG009700, Pavir.8NG009900,
Pavir.8NG010200, Pavir.8NG010700, Pavir.8NG012700, Pavir.8NG014300, Pavir.8NG016400, Pavir.8NG016600, Pavir.8NG019100, Pavir.8NG019700, Pavir.8NG020000, Pavir.8NG022500, Pavir.8NG026000, Pavir.8NG030300, Pavir.8NG032900, Pavir.8NG034100, Pavir.8NG035400, Pavir.8NG040900, Pavir.8NG041500, Pavir.8NG041700, Pavir.8NG041800, Pavir.8NG043700, Pavir.8NG044500, Pavir.8NG051100, Pavir.8NG052800, Pavir.8NG055200, Pavir.8NG058500,
Pavir.8NG060400, Pavir.8NG062700, Pavir.8NG066900, Pavir.8NG068000, Pavir.8NG071000, Pavir.8NG072700, Pavir.8NG075300, Pavir.8NG075900, Pavir.8NG077200, Pavir.8NG079100, Pavir.8NG084200, Pavir.8NG091600, Pavir.8NG092400, Pavir.8NG093000, Pavir.8NG093100, Pavir.8NG097300, Pavir.8NG100200, Pavir.8NG100500, Pavir.8NG104100, Pavir.8NG105900, Pavir.8NG109500, Pavir.8NG116900, Pavir.8NG117400, Pavir.8NG118200, Pavir.8NG118600,
Pavir.8NG125200, Pavir.8NG125900, Pavir.8NG126200, Pavir.8NG129000, Pavir.8NG129500, Pavir.8NG141800, Pavir.8NG149200, Pavir.8NG149700, Pavir.8NG150800, Pavir.8NG152800, Pavir.8NG169400, Pavir.8NG178900, Pavir.8NG182800, Pavir.8NG189600, Pavir.8NG191200, Pavir.8NG192400, Pavir.8NG202800, Pavir.8NG207000, Pavir.8NG209800, Pavir.8NG215600, Pavir.8NG217000, Pavir.8NG217600, Pavir.8NG222000, Pavir.8NG224900, Pavir.8NG226400,
Pavir.8NG227700, Pavir.8NG231000, Pavir.8NG231600, Pavir.8NG236100, Pavir.8NG237100, Pavir.8NG239800, Pavir.8NG245400, Pavir.8NG248900, Pavir.8NG250200, Pavir.8NG251700, Pavir.8NG253400, Pavir.8NG256500, Pavir.8NG258200, Pavir.8NG265500, Pavir.8NG268300, Pavir.8NG271600, Pavir.8NG272500, Pavir.8NG317200, Pavir.8NG325400, Pavir.8NG342000, Pavir.8NG342400, Pavir.8NG343000, Pavir.8NG354000, Pavir.9KG000600, Pavir.9KG006200,
Pavir.9KG006800, Pavir.9KG008300, Pavir.9KG016000, Pavir.9KG016900, Pavir.9KG017200, Pavir.9KG017300, Pavir.9KG019100, Pavir.9KG019200, Pavir.9KG019600, Pavir.9KG020600, Pavir.9KG020700, Pavir.9KG026500, Pavir.9KG026900, Pavir.9KG029600, Pavir.9KG029900, Pavir.9KG034100, Pavir.9KG036000, Pavir.9KG038400, Pavir.9KG038700, Pavir.9KG038800, Pavir.9KG041200, Pavir.9KG043500, Pavir.9KG044700, Pavir.9KG047900, Pavir.9KG050800,
Pavir.9KG053200, Pavir.9KG055400, Pavir.9KG056000, Pavir.9KG061100, Pavir.9KG061300, Pavir.9KG062500, Pavir.9KG065800, Pavir.9KG066100, Pavir.9KG066400, Pavir.9KG068900, Pavir.9KG069400, Pavir.9KG070200, Pavir.9KG073000, Pavir.9KG073700, Pavir.9KG075500, Pavir.9KG079300, Pavir.9KG079400, Pavir.9KG079600, Pavir.9KG083800, Pavir.9KG084600, Pavir.9KG087100, Pavir.9KG088400, Pavir.9KG092300, Pavir.9KG093900, Pavir.9KG096900,
Pavir.9KG099400, Pavir.9KG099500, Pavir.9KG099600, Pavir.9KG099700, Pavir.9KG112500, Pavir.9KG114000, Pavir.9KG115500, Pavir.9KG115800, Pavir.9KG121800, Pavir.9KG122500, Pavir.9KG125900, Pavir.9KG126000, Pavir.9KG130700, Pavir.9KG130800, Pavir.9KG132400, Pavir.9KG134200, Pavir.9KG137400, Pavir.9KG138600, Pavir.9KG139300, Pavir.9KG140300, Pavir.9KG147800, Pavir.9KG151400, Pavir.9KG157400, Pavir.9KG158000, Pavir.9KG158200,
Pavir.9KG158900, Pavir.9KG159600, Pavir.9KG160000, Pavir.9KG160500, Pavir.9KG161500, Pavir.9KG164400, Pavir.9KG171700, Pavir.9KG173400, Pavir.9KG176200, Pavir.9KG178300, Pavir.9KG181300, Pavir.9KG182400, Pavir.9KG186800, Pavir.9KG187500, Pavir.9KG187600, Pavir.9KG187800, Pavir.9KG188800, Pavir.9KG189800, Pavir.9KG192900, Pavir.9KG193000, Pavir.9KG195000, Pavir.9KG196600, Pavir.9KG196800, Pavir.9KG198500, Pavir.9KG198600,
Pavir.9KG200600, Pavir.9KG201400, Pavir.9KG202600, Pavir.9KG202700, Pavir.9KG203000, Pavir.9KG205100, Pavir.9KG205700, Pavir.9KG207500, Pavir.9KG210400, Pavir.9KG212200, Pavir.9KG215900, Pavir.9KG216000, Pavir.9KG222800, Pavir.9KG223700, Pavir.9KG225200, Pavir.9KG225400, Pavir.9KG226000, Pavir.9KG226200, Pavir.9KG230400, Pavir.9KG231000, Pavir.9KG231100, Pavir.9KG233100, Pavir.9KG233600, Pavir.9KG234000, Pavir.9KG234100,
Pavir.9KG236000, Pavir.9KG237300, Pavir.9KG239500, Pavir.9KG241400, Pavir.9KG243700, Pavir.9KG246500, Pavir.9KG247800, Pavir.9KG252900, Pavir.9KG259500, Pavir.9KG260800, Pavir.9KG262400, Pavir.9KG264000, Pavir.9KG273700, Pavir.9KG275500, Pavir.9KG279600, Pavir.9KG284600, Pavir.9KG286800, Pavir.9KG287700, Pavir.9KG291100, Pavir.9KG296400, Pavir.9KG296900, Pavir.9KG300100, Pavir.9KG300700, Pavir.9KG302700, Pavir.9KG302800,
Pavir.9KG303200, Pavir.9KG305100, Pavir.9KG307700, Pavir.9KG308500, Pavir.9KG310500, Pavir.9KG312000, Pavir.9KG312300, Pavir.9KG312800, Pavir.9KG314800, Pavir.9KG316300, Pavir.9KG317200, Pavir.9KG318200, Pavir.9KG320700, Pavir.9KG322400, Pavir.9KG323800, Pavir.9KG326300, Pavir.9KG336300, Pavir.9KG337000, Pavir.9KG337300, Pavir.9KG343000, Pavir.9KG345900, Pavir.9KG348800, Pavir.9KG348900, Pavir.9KG349100, Pavir.9KG349400,
Pavir.9KG351600, Pavir.9KG352700, Pavir.9KG354800, Pavir.9KG358900, Pavir.9KG359200, Pavir.9KG359300, Pavir.9KG359600, Pavir.9KG360400, Pavir.9KG361200, Pavir.9KG361600, Pavir.9KG362400, Pavir.9KG371300, Pavir.9KG371400, Pavir.9KG372400, Pavir.9KG375900, Pavir.9KG379700, Pavir.9KG383000, Pavir.9KG384300, Pavir.9KG385200, Pavir.9KG385900, Pavir.9KG388000, Pavir.9KG388800, Pavir.9KG390200, Pavir.9KG391000, Pavir.9KG392400,
Pavir.9KG392500, Pavir.9KG392900, Pavir.9KG393300, Pavir.9KG393400, Pavir.9KG393800, Pavir.9KG394700, Pavir.9KG398200, Pavir.9KG399400, Pavir.9KG401400, Pavir.9KG405800, Pavir.9KG406800, Pavir.9KG407000, Pavir.9KG410200, Pavir.9KG410500, Pavir.9KG410600, Pavir.9KG411800, Pavir.9KG411900, Pavir.9KG412200, Pavir.9KG413100, Pavir.9KG414300, Pavir.9KG414900, Pavir.9KG424300, Pavir.9KG425600, Pavir.9KG426900, Pavir.9KG427200,
Pavir.9KG427300, Pavir.9KG427400, Pavir.9KG431900, Pavir.9KG432000, Pavir.9KG432300, Pavir.9KG434600, Pavir.9KG438700, Pavir.9KG440100, Pavir.9KG440400, Pavir.9KG440500, Pavir.9KG441500, Pavir.9KG443400, Pavir.9KG446900, Pavir.9KG448400, Pavir.9KG448600, Pavir.9KG448700, Pavir.9KG449700, Pavir.9KG450000, Pavir.9KG450100, Pavir.9KG450700, Pavir.9KG451000, Pavir.9KG453400, Pavir.9KG455100, Pavir.9KG456000, Pavir.9KG456600,
Pavir.9KG456800, Pavir.9KG457400, Pavir.9KG461100, Pavir.9KG462700, Pavir.9KG466000, Pavir.9KG468600, Pavir.9KG469200, Pavir.9KG469300, Pavir.9KG470800, Pavir.9KG473000, Pavir.9KG474200, Pavir.9KG474300, Pavir.9KG478300, Pavir.9KG478500, Pavir.9KG481800, Pavir.9KG482400, Pavir.9KG484000, Pavir.9KG484100, Pavir.9KG485500, Pavir.9KG486200, Pavir.9KG487400, Pavir.9KG488600, Pavir.9KG489700, Pavir.9KG494900, Pavir.9KG496000,
Pavir.9KG497600, Pavir.9KG499800, Pavir.9KG500800, Pavir.9KG503600, Pavir.9KG505400, Pavir.9KG506600, Pavir.9KG507000, Pavir.9KG507900, Pavir.9KG509000, Pavir.9KG510500, Pavir.9KG510700, Pavir.9KG511000, Pavir.9KG511900, Pavir.9KG513700, Pavir.9KG519100, Pavir.9KG519200, Pavir.9KG523600, Pavir.9KG529600, Pavir.9KG537000, Pavir.9KG537300, Pavir.9KG538800, Pavir.9KG540500, Pavir.9KG542100, Pavir.9KG544400, Pavir.9KG546600,
Pavir.9KG549800, Pavir.9KG550000, Pavir.9KG551300, Pavir.9KG552700, Pavir.9KG558300, Pavir.9KG562500, Pavir.9KG562900, Pavir.9KG564800, Pavir.9KG565000, Pavir.9KG565300, Pavir.9KG565400, Pavir.9KG565500, Pavir.9KG565600, Pavir.9KG565800, Pavir.9KG566100, Pavir.9KG566400, Pavir.9KG566500, Pavir.9KG566900, Pavir.9KG567500, Pavir.9KG570100, Pavir.9KG575200, Pavir.9KG575300, Pavir.9KG583100, Pavir.9KG583400, Pavir.9KG584700,
Pavir.9KG591000, Pavir.9KG591200, Pavir.9KG592300, Pavir.9KG595100, Pavir.9KG595500, Pavir.9KG595600, Pavir.9KG597000, Pavir.9KG599300, Pavir.9KG601400, Pavir.9KG601600, Pavir.9KG603200, Pavir.9KG607000, Pavir.9KG608800, Pavir.9KG612200, Pavir.9KG620300, Pavir.9KG621400, Pavir.9KG621600, Pavir.9KG621800, Pavir.9KG622000, Pavir.9KG623700, Pavir.9KG625300, Pavir.9KG631700, Pavir.9KG633600, Pavir.9KG634600, Pavir.9KG635600,
Pavir.9KG635700, Pavir.9KG635800, Pavir.9KG635900, Pavir.9KG636500, Pavir.9KG637100, Pavir.9KG644500, Pavir.9KG646800, Pavir.9KG648800, Pavir.9KG649100, Pavir.9KG650900, Pavir.9KG655600, Pavir.9KG655700, Pavir.9NG000500, Pavir.9NG001600, Pavir.9NG002500, Pavir.9NG002800, Pavir.9NG006700, Pavir.9NG011100, Pavir.9NG011200, Pavir.9NG011900, Pavir.9NG012100, Pavir.9NG012800, Pavir.9NG013500, Pavir.9NG016400, Pavir.9NG016700,
Pavir.9NG020100, Pavir.9NG020900, Pavir.9NG021100, Pavir.9NG023600, Pavir.9NG025700, Pavir.9NG026000, Pavir.9NG026700, Pavir.9NG026900, Pavir.9NG027100, Pavir.9NG027700, Pavir.9NG027900, Pavir.9NG028100, Pavir.9NG028200, Pavir.9NG028300, Pavir.9NG030700, Pavir.9NG030800, Pavir.9NG031100, Pavir.9NG032100, Pavir.9NG033500, Pavir.9NG033600, Pavir.9NG040900, Pavir.9NG041500, Pavir.9NG042000, Pavir.9NG043000, Pavir.9NG043300,
Pavir.9NG045000, Pavir.9NG045100, Pavir.9NG045200, Pavir.9NG049800, Pavir.9NG050100, Pavir.9NG051300, Pavir.9NG054700, Pavir.9NG055900, Pavir.9NG056100, Pavir.9NG056400, Pavir.9NG059900, Pavir.9NG060000, Pavir.9NG061200, Pavir.9NG062200, Pavir.9NG062800, Pavir.9NG064600, Pavir.9NG065500, Pavir.9NG067100, Pavir.9NG068100, Pavir.9NG068200, Pavir.9NG068300, Pavir.9NG070200, Pavir.9NG071400, Pavir.9NG073600, Pavir.9NG074800,
Pavir.9NG075900, Pavir.9NG076000, Pavir.9NG077000, Pavir.9NG077100, Pavir.9NG078600, Pavir.9NG078700, Pavir.9NG079700, Pavir.9NG079800, Pavir.9NG081200, Pavir.9NG085500, Pavir.9NG088900, Pavir.9NG092000, Pavir.9NG095200, Pavir.9NG095500, Pavir.9NG098300, Pavir.9NG099600, Pavir.9NG100800, Pavir.9NG102600, Pavir.9NG103500, Pavir.9NG108600, Pavir.9NG109700, Pavir.9NG109900, Pavir.9NG110300, Pavir.9NG110400, Pavir.9NG113300,
Pavir.9NG113800, Pavir.9NG114100, Pavir.9NG114200, Pavir.9NG117100, Pavir.9NG117600, Pavir.9NG119100, Pavir.9NG120400, Pavir.9NG124600, Pavir.9NG125200, Pavir.9NG128400, Pavir.9NG130400, Pavir.9NG132300, Pavir.9NG136000, Pavir.9NG136100, Pavir.9NG136500, Pavir.9NG146000, Pavir.9NG146100, Pavir.9NG147000, Pavir.9NG147400, Pavir.9NG149900, Pavir.9NG150900, Pavir.9NG154900, Pavir.9NG155700, Pavir.9NG156900, Pavir.9NG159500,
Pavir.9NG162100, Pavir.9NG165700, Pavir.9NG167700, Pavir.9NG167800, Pavir.9NG168100, Pavir.9NG168700, Pavir.9NG168900, Pavir.9NG169100, Pavir.9NG170800, Pavir.9NG170900, Pavir.9NG171700, Pavir.9NG175900, Pavir.9NG176800, Pavir.9NG177000, Pavir.9NG181200, Pavir.9NG185300, Pavir.9NG185400, Pavir.9NG185500, Pavir.9NG189100, Pavir.9NG192500, Pavir.9NG196000, Pavir.9NG198300, Pavir.9NG199900, Pavir.9NG200700, Pavir.9NG201200,
Pavir.9NG202400, Pavir.9NG203500, Pavir.9NG209700, Pavir.9NG212000, Pavir.9NG213200, Pavir.9NG215100, Pavir.9NG220300, Pavir.9NG220500, Pavir.9NG222900, Pavir.9NG225200, Pavir.9NG225600, Pavir.9NG228700, Pavir.9NG228800, Pavir.9NG230100, Pavir.9NG231600, Pavir.9NG233100, Pavir.9NG235100, Pavir.9NG239200, Pavir.9NG240500, Pavir.9NG241300, Pavir.9NG242500, Pavir.9NG243000, Pavir.9NG243400, Pavir.9NG244600, Pavir.9NG244700,
Pavir.9NG253200, Pavir.9NG254200, Pavir.9NG254400, Pavir.9NG254500, Pavir.9NG254900, Pavir.9NG261800, Pavir.9NG265100, Pavir.9NG265200, Pavir.9NG266500, Pavir.9NG266700, Pavir.9NG268200, Pavir.9NG269200, Pavir.9NG269400, Pavir.9NG271500, Pavir.9NG272000, Pavir.9NG274800, Pavir.9NG277200, Pavir.9NG277700, Pavir.9NG278500, Pavir.9NG278600, Pavir.9NG278900, Pavir.9NG280800, Pavir.9NG281100, Pavir.9NG283200, Pavir.9NG290000,
Pavir.9NG291000, Pavir.9NG293400, Pavir.9NG294400, Pavir.9NG295300, Pavir.9NG295400, Pavir.9NG296600, Pavir.9NG296900, Pavir.9NG297100, Pavir.9NG299300, Pavir.9NG299700, Pavir.9NG302300, Pavir.9NG303700, Pavir.9NG305200, Pavir.9NG307300, Pavir.9NG307500, Pavir.9NG307700, Pavir.9NG308200, Pavir.9NG308400, Pavir.9NG309100, Pavir.9NG309600, Pavir.9NG311100, Pavir.9NG315900, Pavir.9NG320400, Pavir.9NG321600, Pavir.9NG322000,
Pavir.9NG323400, Pavir.9NG326600, Pavir.9NG327300, Pavir.9NG329000, Pavir.9NG331900, Pavir.9NG332600, Pavir.9NG332800, Pavir.9NG335900, Pavir.9NG336000, Pavir.9NG341100, Pavir.9NG345400, Pavir.9NG346400, Pavir.9NG348800, Pavir.9NG349500, Pavir.9NG349800, Pavir.9NG351500, Pavir.9NG354000, Pavir.9NG358300, Pavir.9NG361100, Pavir.9NG362400, Pavir.9NG364400, Pavir.9NG365600, Pavir.9NG366100, Pavir.9NG366400, Pavir.9NG367600,
Pavir.9NG370500, Pavir.9NG374400, Pavir.9NG382200, Pavir.9NG382300, Pavir.9NG382700, Pavir.9NG387100, Pavir.9NG390600, Pavir.9NG397400, Pavir.9NG399200, Pavir.9NG401100, Pavir.9NG405400, Pavir.9NG405500, Pavir.9NG408300, Pavir.9NG415300, Pavir.9NG415400, Pavir.9NG416500, Pavir.9NG417300, Pavir.9NG423000, Pavir.9NG423500, Pavir.9NG429300, Pavir.9NG432200, Pavir.9NG435000, Pavir.9NG437700, Pavir.9NG438400, Pavir.9NG438600,
Pavir.9NG439900, Pavir.9NG440600, Pavir.9NG442600, Pavir.9NG447000, Pavir.9NG447400, Pavir.9NG448200, Pavir.9NG448700, Pavir.9NG449600, Pavir.9NG453100, Pavir.9NG456400, Pavir.9NG456500, Pavir.9NG460600, Pavir.9NG463900, Pavir.9NG465300, Pavir.9NG465400, Pavir.9NG469100, Pavir.9NG469200, Pavir.9NG470200, Pavir.9NG479900, Pavir.9NG482400, Pavir.9NG483200, Pavir.9NG486200, Pavir.9NG488100, Pavir.9NG488400, Pavir.9NG491300,
Pavir.9NG491400, Pavir.9NG491500, Pavir.9NG491700, Pavir.9NG494600, Pavir.9NG499600, Pavir.9NG500000, Pavir.9NG501700, Pavir.9NG508700, Pavir.9NG513100, Pavir.9NG513200, Pavir.9NG514200, Pavir.9NG516000, Pavir.9NG516300, Pavir.9NG519700, Pavir.9NG521100, Pavir.9NG532300, Pavir.9NG532400, Pavir.9NG533500, Pavir.9NG533600, Pavir.9NG535100, Pavir.9NG539600, Pavir.9NG540700, Pavir.9NG547000, Pavir.9NG547200, Pavir.9NG550000,
Pavir.9NG552000, Pavir.9NG552800, Pavir.9NG552900, Pavir.9NG553800, Pavir.9NG555200, Pavir.9NG555300, Pavir.9NG556600, Pavir.9NG557400, Pavir.9NG557500, Pavir.9NG560200, Pavir.9NG562100, Pavir.9NG562800, Pavir.9NG564700, Pavir.9NG564900, Pavir.9NG565300, Pavir.9NG565900, Pavir.9NG567200, Pavir.9NG568000, Pavir.9NG568600, Pavir.9NG571200, Pavir.9NG576200, Pavir.9NG579600, Pavir.9NG580300, Pavir.9NG582900, Pavir.9NG584100,
Pavir.9NG584500, Pavir.9NG584900, Pavir.9NG587100, Pavir.9NG592100, Pavir.9NG592600, Pavir.9NG595100, Pavir.9NG596400, Pavir.9NG603500, Pavir.9NG606200, Pavir.9NG610700, Pavir.9NG613300, Pavir.9NG613700, Pavir.9NG614700, Pavir.9NG615100, Pavir.9NG616800, Pavir.9NG616900, Pavir.9NG617500, Pavir.9NG619100, Pavir.9NG619800, Pavir.9NG621500, Pavir.9NG622600, Pavir.9NG626900, Pavir.9NG628500, Pavir.9NG629300, Pavir.9NG629400,
Pavir.9NG629800, Pavir.9NG631000, Pavir.9NG635600, Pavir.9NG636800, Pavir.9NG637300, Pavir.9NG637800, Pavir.9NG641000, Pavir.9NG641800, Pavir.9NG645400, Pavir.9NG648500, Pavir.9NG655400, Pavir.9NG656400, Pavir.9NG656600, Pavir.9NG657300, Pavir.9NG657400, Pavir.9NG657900, Pavir.9NG658300, Pavir.9NG660000, Pavir.9NG660600, Pavir.9NG663500, Pavir.9NG664900, Pavir.9NG666600, Pavir.9NG669700, Pavir.9NG680400, Pavir.9NG680500,
Pavir.9NG681100, Pavir.9NG681200, Pavir.9NG681600, Pavir.9NG682100, Pavir.9NG683300, Pavir.9NG683400, Pavir.9NG684600, Pavir.9NG685800, Pavir.9NG687500, Pavir.9NG688400, Pavir.9NG689900, Pavir.9NG690400, Pavir.9NG691900, Pavir.9NG692000, Pavir.9NG692300, Pavir.9NG692900, Pavir.9NG694100, Pavir.9NG695700, Pavir.9NG697600, Pavir.9NG699900, Pavir.9NG701200, Pavir.9NG701600, Pavir.9NG705400, Pavir.9NG706800, Pavir.9NG708000,
Pavir.9NG708100, Pavir.9NG711300, Pavir.9NG713400, Pavir.9NG713600, Pavir.9NG714000, Pavir.9NG716600, Pavir.9NG718700, Pavir.9NG719500, Pavir.9NG723500, Pavir.9NG728200, Pavir.9NG728400, Pavir.9NG730100, Pavir.9NG730200, Pavir.9NG730300, Pavir.9NG731100, Pavir.9NG736900, Pavir.9NG742000, Pavir.9NG742500, Pavir.9NG743700, Pavir.9NG747500, Pavir.9NG748100, Pavir.9NG749100, Pavir.9NG753000, Pavir.9NG753700, Pavir.9NG758800,
Pavir.9NG760500, Pavir.9NG760700, Pavir.9NG761500, Pavir.9NG761600, Pavir.9NG767900, Pavir.9NG773000, Pavir.9NG773200, Pavir.9NG778200, Pavir.9NG779100, Pavir.9NG780700, Pavir.9NG782300, Pavir.9NG782400, Pavir.9NG783700, Pavir.9NG788100, Pavir.9NG788800, Pavir.9NG791100, Pavir.9NG793000, Pavir.9NG793200, Pavir.9NG794100, Pavir.9NG794200, Pavir.9NG797900, Pavir.9NG799300, Pavir.9NG799900, Pavir.9NG801900, Pavir.9NG803900,
Pavir.9NG804700, Pavir.9NG804800, Pavir.9NG809500, Pavir.9NG809700, Pavir.9NG815300, Pavir.9NG818600, Pavir.9NG819500, Pavir.9NG822700, Pavir.9NG826000, Pavir.9NG826500, Pavir.9NG826900, Pavir.9NG827500, Pavir.9NG827800, Pavir.9NG833100, Pavir.9NG833700, Pavir.9NG834800, Pavir.9NG836800, Pavir.9NG838000, Pavir.9NG840000, Pavir.9NG840600, Pavir.9NG841400, Pavir.9NG841600, Pavir.9NG843700, Pavir.9NG844500, Pavir.9NG845500,
Pavir.9NG849500, Pavir.9NG851300, Pavir.9NG852000, Pavir.9NG854600, Pavir.9NG855100, Pavir.J002400, Pavir.J008700, Pavir.J008900, Pavir.J011300, Pavir.J011800, Pavir.J017000, Pavir.J023100, Pavir.J027500, Pavir.J028500, Pavir.J037800, Pavir.J038100, Pavir.J042800, Pavir.J050400, Pavir.J051200, Pavir.J052100, Pavir.J054200, Pavir.J055700, Pavir.J060000, Pavir.J063100, Pavir.J063700,
Pavir.J070600, Pavir.J070700, Pavir.J072500, Pavir.J072600, Pavir.J073700, Pavir.J074300, Pavir.J077700, Pavir.J078600, Pavir.J079300, Pavir.J086200, Pavir.J086300, Pavir.J090600, Pavir.J095300, Pavir.J096000, Pavir.J096800, Pavir.J103300, Pavir.J106600, Pavir.J112100, Pavir.J121200, Pavir.J126200, Pavir.J127200, Pavir.J127300, Pavir.J137800, Pavir.J139100, Pavir.J140700,
Pavir.J159200, Pavir.J162000, Pavir.J162700, Pavir.J165700, Pavir.J166500, Pavir.J168000, Pavir.J179800, Pavir.J185600, Pavir.J187500, Pavir.J187700, Pavir.J190300, Pavir.J192400, Pavir.J193500, Pavir.J199600, Pavir.J202100, Pavir.J202500, Pavir.J204200, Pavir.J204700, Pavir.J205900, Pavir.J206100, Pavir.J207600, Pavir.J207700, Pavir.J208400, Pavir.J213500, Pavir.J213600,
Pavir.J220300, Pavir.J221400, Pavir.J221800, Pavir.J229800, Pavir.J230200, Pavir.J230300, Pavir.J231000, Pavir.J231100, Pavir.J232800, Pavir.J233800, Pavir.J236700, Pavir.J236900, Pavir.J238400, Pavir.J242600, Pavir.J243500, Pavir.J247000, Pavir.J248900, Pavir.J258300, Pavir.J260900, Pavir.J263000, Pavir.J266400, Pavir.J266800, Pavir.J267000, Pavir.J267200, Pavir.J267600,
Pavir.J268100, Pavir.J269400, Pavir.J271500, Pavir.J277700, Pavir.J279500, Pavir.J286000, Pavir.J290900, Pavir.J291300, Pavir.J295400, Pavir.J295800, Pavir.J298200, Pavir.J304300, Pavir.J304800, Pavir.J306500, Pavir.J310100, Pavir.J311000, Pavir.J322800, Pavir.J328200, Pavir.J336200, Pavir.J342800, Pavir.J344600, Pavir.J346400, Pavir.J346500, Pavir.J347200, Pavir.J347700,
Pavir.J349500, Pavir.J349800, Pavir.J353300, Pavir.J353600, Pavir.J353700, Pavir.J354000, Pavir.J368400, Pavir.J368700, Pavir.J372700, Pavir.J373900, Pavir.J379200, Pavir.J379300, Pavir.J381800, Pavir.J395200, Pavir.J395700, Pavir.J401700, Pavir.J401800, Pavir.J402100, Pavir.J402200, Pavir.J402600, Pavir.J402700, Pavir.J403400, Pavir.J404600, Pavir.J404700, Pavir.J406100,
Pavir.J407200, Pavir.J410400, Pavir.J417000, Pavir.J419900, Pavir.J424500, Pavir.J425000, Pavir.J425200, Pavir.J425800, Pavir.J426100, Pavir.J427700, Pavir.J432800, Pavir.J435100, Pavir.J435600, Pavir.J436200, Pavir.J437500, Pavir.J440600, Pavir.J440700, Pavir.J441100, Pavir.J443800, Pavir.J444900, Pavir.J449000, Pavir.J451600, Pavir.J452500, Pavir.J453300, Pavir.J453400,
Pavir.J456300, Pavir.J456600, Pavir.J459300, Pavir.J461400, Pavir.J461500, Pavir.J462400, Pavir.J462600, Pavir.J467800, Pavir.J470800, Pavir.J471000, Pavir.J474600, Pavir.J477900, Pavir.J481100, Pavir.J482800, Pavir.J483900, Pavir.J485100, Pavir.J485200, Pavir.J485700, Pavir.J488000, Pavir.J489700, Pavir.J491100, Pavir.J491200, Pavir.J495400, Pavir.J495500, Pavir.J495600,
Pavir.J500200, Pavir.J500900, Pavir.J503200, Pavir.J503500, Pavir.J504300, Pavir.J504600, Pavir.J507200, Pavir.J507300, Pavir.J513300, Pavir.J515700, Pavir.J516700, Pavir.J518100, Pavir.J520400, Pavir.J522700, Pavir.J528800, Pavir.J531100, Pavir.J531200, Pavir.J532900, Pavir.J533100, Pavir.J535200, Pavir.J535500, Pavir.J539600, Pavir.J542500, Pavir.J545700, Pavir.J546300,
Pavir.J548000, Pavir.J548300, Pavir.J548900, Pavir.J549500, Pavir.J550300, Pavir.J557600, Pavir.J559100, Pavir.J559600, Pavir.J560100, Pavir.J562400, Pavir.J562800, Pavir.J563200, Pavir.J563700, Pavir.J567000, Pavir.J567300, Pavir.J567600, Pavir.J567800, Pavir.J571100, Pavir.J572600, Pavir.J574000, Pavir.J574600, Pavir.J577900, Pavir.J581900, Pavir.J582800, Pavir.J583200,
Pavir.J583600, Pavir.J585000, Pavir.J586000, Pavir.J587200, Pavir.J591100, Pavir.J597000, Pavir.J597600, Pavir.J600500, Pavir.J603600, Pavir.J603900, Pavir.J605700, Pavir.J608800, Pavir.J609800, Pavir.J619400, Pavir.J619900, Pavir.J622800, Pavir.J622900, Pavir.J624500, Pavir.J627200, Pavir.J633400, Pavir.J633600, Pavir.J641800, Pavir.J642100, Pavir.J645100, Pavir.J656800,
Pavir.J656900, Pavir.J657000, Pavir.J660800, Pavir.J662000, Pavir.J668200, Pavir.J668800, Pavir.J670200, Pavir.J670500, Pavir.J675900, Pavir.J678300, Pavir.J683700, Pavir.J689800, Pavir.J690000, Pavir.J690900, Pavir.J708400, Pavir.J712300, Pavir.J716600, Pavir.J716700, Pavir.J727400, Pavir.J730900, Pavir.J733900, Pavir.J736000, Pavir.J737800, Pavir.J739100, Pavir.J740400,
Pavir.J747700, Pavir.J755700, Pavir.J755800, Pavir.J756200, Pavir.J756600, Pavir.J757300, Pavir.J770300, Pavir.J771700, Pavir.J774900, Pavir.J780500, Pavir.J782300, Pavir.J782400, Pavir.J787000
